Organism: Brassica napus
Source: MapMan bin assignment (PLAZA 5.0)

Genes assigned to this bin (31):
A01p23490, A01p37250, A03p00890, A03p62440, A04p04860, A05p36880, A08p17280, A08p24190, A09p44440, A09p48080, A10p29630, A10p32950, BNapus_Darmor_BZH_scaffold_149p00150, C01p29160, C01p47180, C01p52550, C02p00620, C02p02830, C03p01150, C03p48600, C03p77130, C03p86270, C04p37360, C05p55330, C07p46300,
C07p60020, C07p63720, C08p26650, C08p30290, C09p70000, C09p73920

MapMan bin: Protein modification > phosphorylation > protein serine/threonine phosphatase superfamily > PPM/PP2C Mn/Mg-dependent phosphatase families > clade D phosphatase
Identifier: 18.4.25.2.4
Parent bin: Protein modification > phosphorylation > protein serine/threonine phosphatase superfamily > PPM/PP2C Mn/Mg-dependent phosphatase families
